L-methionine biosynthesis via de novo pathway in Galbibacter marinus

Class: Amino-acid biosynthesis. Proteins placed by automatic annotation (unreviewed entries).

Sub-pathway: L-homocysteine from O-succinyl-L-homoserine
Step 1 of 1. Genes: metZ (I215_15150, K2PQW6)
  O-succinyl-L-homoserine + hydrogen sulfide = L-homocysteine + succinate [RHEA:27826]

Sub-pathway: L-homoserine from L-aspartate
Step 1 of 3: aspartate kinase (EC 2.7.2.4). Genes: I215_08742 (K2PU52)
  L-aspartate + ATP = 4-phospho-L-aspartate + ADP [RHEA:23776]
Step 1 of 3: aspartate kinase (EC 2.7.2.4); homoserine dehydrogenase (EC 1.1.1.3). Genes: I215_15145 (K2NYP2), thrA (I215_07876, K2P2X0)
  L-aspartate + ATP = 4-phospho-L-aspartate + ADP [RHEA:23776]
  L-homoserine + NAD(+) = L-aspartate 4-semialdehyde + NADH + H(+) [RHEA:15757]
  L-homoserine + NADP(+) = L-aspartate 4-semialdehyde + NADPH + H(+) [RHEA:15761]
Step 2 of 3: aspartate-semialdehyde dehydrogenase (EC 1.2.1.11). Genes: asd (I215_01440, K2Q7J3)
  L-aspartate 4-semialdehyde + phosphate + NADP(+) = 4-phospho-L-aspartate + NADPH + H(+) [RHEA:24284]

Sub-pathway: L-methionine from L-homocysteine (MetE route)
Step 1 of 1: 5-methyltetrahydropteroyltriglutamate--homocysteine S-methyltransferase (EC 2.1.1.14). Genes: metE (I215_05425, K2QM91)
  5-methyltetrahydropteroyltri-L-glutamate + L-homocysteine = tetrahydropteroyltri-L-glutamate + L-methionine [RHEA:21196]

Sub-pathway: L-methionine from L-homocysteine (MetH route)
Step 1 of 1: methionine synthase (EC 2.1.1.13). Genes: I215_12568 (K2PS89)
  (6S)-5-methyl-5,6,7,8-tetrahydrofolate + L-homocysteine = (6S)-5,6,7,8-tetrahydrofolate + L-methionine [RHEA:11172]
